# Lipoic acid metabolism - Tenacibaculum dicentrarchi
KEGG pathway tdi00785
Organism: Tenacibaculum dicentrarchi (Prokaryotes > Bacteria > Bacteroidota > Tenacibaculum)
Derived from the reference map by orthology, which does not show that the pathway is active here.
Class: Metabolism > Metabolism of cofactors and vitamins

Pyruvate oxidation, pyruvate => acetyl-CoA (module M00307, complete in this genome):
1) Pyruvate + Thiamin diphosphate => 2-(alpha-Hydroxyethyl)thiamine diphosphate. Pyruvate + Thiamin diphosphate <=> 2-(alpha-Hydroxyethyl)thiamine diphosphate + CO2 (R00014, EC 1.2.4.1). Catalysed by pyruvate dehydrogenase E1 component subunit alpha: AUW17_09980; pyruvate dehydrogenase E1 component subunit beta: AUW17_11465.
2) 2-(alpha-Hydroxyethyl)thiamine diphosphate + Enzyme N6-(lipoyl)lysine <=> [Dihydrolipoyllysine-residue acetyltransferase] S-acetyldihydrolipoyllysine + Thiamin diphosphate (R03270, EC 1.2.4.1). Catalysed by pyruvate dehydrogenase E1 component subunit alpha: AUW17_09980; pyruvate dehydrogenase E1 component subunit beta: AUW17_11465.
3) [Dihydrolipoyllysine-residue acetyltransferase] S-acetyldihydrolipoyllysine => Acetyl-CoA + Enzyme N6-(dihydrolipoyl)lysine. Acetyl-CoA + Enzyme N6-(dihydrolipoyl)lysine <=> CoA + [Dihydrolipoyllysine-residue acetyltransferase] S-acetyldihydrolipoyllysine (R02569, EC 2.3.1.12). Catalysed by pyruvate dehydrogenase E2 component (dihydrolipoyllysine-residue acetyltransferase): AUW17_09985.
* Alternative to steps 1-3: Pyruvate => Acetyl-CoA. Pyruvate + CoA + NAD+ <=> Acetyl-CoA + CO2 + NADH + H+ (R00209, EC 1.2.1.104). Catalysed by pyruvate dehydrogenase E1 component subunit alpha: AUW17_09980; pyruvate dehydrogenase E1 component subunit beta: AUW17_11465; dihydrolipoyl dehydrogenase: AUW17_10200, AUW17_08090; pyruvate dehydrogenase E2 component (dihydrolipoyllysine-residue acetyltransferase): AUW17_09985.
4) Enzyme N6-(dihydrolipoyl)lysine <=> Enzyme N6-(lipoyl)lysine. Enzyme N6-(dihydrolipoyl)lysine + NAD+ <=> Enzyme N6-(lipoyl)lysine + NADH + H+ (R07618, EC 1.8.1.4). Catalysed by dihydrolipoyl dehydrogenase: AUW17_10200, AUW17_08090.

Lipoic acid biosynthesis, plants and bacteria, octanoyl-ACP => dihydrolipoyl-E2/H (module M00881, complete in this genome):
1) Octanoyl-[acp] => [Lipoyl-carrier protein E2]-N6-octanoyl-L-lysine. Octanoyl-[acp] + Lipoyl-carrier protein E2 <=> [Lipoyl-carrier protein E2]-N6-octanoyl-L-lysine + Acyl-carrier protein (R12427, EC 2.3.1.181). Catalysed by lipoyl(octanoyl) transferase: AUW17_02155.
2) [Lipoyl-carrier protein E2]-N6-octanoyl-L-lysine => Enzyme N6-(dihydrolipoyl)lysine. [Lipoyl-carrier protein E2]-N6-octanoyl-L-lysine + [Fe-S] cluster scaffold protein carrying a [4Fe-4S]2+ cluster + 2 S-Adenosyl-L-methionine + 2 Reduced [2Fe-2S] ferredoxin + 8 H+ <=> Enzyme N6-(dihydrolipoyl)lysine + [Fe-S] cluster scaffold protein + 2 Hydrogen sulfide + 4 Fe2+ + 2 L-Methionine + 2 5'-Deoxyadenosine + 2 Oxidized [2Fe-2S] ferredoxin (R12423, EC 2.8.1.8). Catalysed by lipoyl synthase: AUW17_06815.
3) From the substrate of step 1: Octanoyl-[acp] => [Glycine cleavage system H]-N6-octanoyl-L-lysine. Octanoyl-[acp] + Glycine cleavage system H <=> [Glycine cleavage system H]-N6-octanoyl-L-lysine + Acyl-carrier protein (R12428, EC 2.3.1.181). Catalysed by lipoyl(octanoyl) transferase: AUW17_02155.
4) [Glycine cleavage system H]-N6-octanoyl-L-lysine => Dihydrolipoylprotein. [Glycine cleavage system H]-N6-octanoyl-L-lysine + [Fe-S] cluster scaffold protein carrying a [4Fe-4S]2+ cluster + 2 S-Adenosyl-L-methionine + 2 Reduced [2Fe-2S] ferredoxin + 8 H+ <=> Dihydrolipoylprotein + [Fe-S] cluster scaffold protein + 2 Hydrogen sulfide + 4 Fe2+ + 2 L-Methionine + 2 5'-Deoxyadenosine + 2 Oxidized [2Fe-2S] ferredoxin (R12424, EC 2.8.1.8). Catalysed by lipoyl synthase: AUW17_06815.

Glycine cleavage system (module M00621, complete in this genome):
1) Glycine + Lipoylprotein <=> [Protein]-S8-aminomethyldihydrolipoyllysine + CO2 (R03425, EC 1.4.4.2). Catalysed by glycine cleavage system P protein (glycine dehydrogenase): AUW17_08615.
2) [Protein]-S8-aminomethyldihydrolipoyllysine + Tetrahydrofolate <=> Dihydrolipoylprotein + 5,10-Methylenetetrahydrofolate + Ammonia (R04125, EC 2.1.2.10). Catalysed by glycine cleavage system T protein (aminomethyltransferase): AUW17_04825.
3) Dihydrolipoylprotein <=> Lipoylprotein. Dihydrolipoylprotein + NAD+ <=> Lipoylprotein + NADH + H+ (R03815, EC 1.8.1.4). Catalysed by dihydrolipoyl dehydrogenase: AUW17_10200, AUW17_08090.
4) From the substrate of step 2: Glycine + Tetrahydrofolate => Ammonia + 5,10-Methylenetetrahydrofolate. Glycine + Tetrahydrofolate + NAD+ <=> 5,10-Methylenetetrahydrofolate + Ammonia + CO2 + NADH + H+ (R01221, EC 1.4.1.27). Catalysed by glycine cleavage system P protein (glycine dehydrogenase): AUW17_08615; dihydrolipoyl dehydrogenase: AUW17_10200, AUW17_08090; glycine cleavage system T protein (aminomethyltransferase): AUW17_04825; glycine cleavage system H protein: AUW17_00810.

Further reactions:
* 2-Oxoglutarate + Thiamin diphosphate => 3-Carboxy-1-hydroxypropyl-ThPP. 2-Oxoglutarate + Thiamin diphosphate <=> 3-Carboxy-1-hydroxypropyl-ThPP + CO2 (R00621, EC 1.2.4.2). Catalysed by 2-oxoglutarate dehydrogenase E1 component: AUW17_01300.
* 3-Carboxy-1-hydroxypropyl-ThPP + Enzyme N6-(lipoyl)lysine <=> [Dihydrolipoyllysine-residue succinyltransferase] S-succinyldihydrolipoyllysine + Thiamin diphosphate (R03316, EC 1.2.4.2). Catalysed by 2-oxoglutarate dehydrogenase E1 component: AUW17_01300.
* [Dihydrolipoyllysine-residue succinyltransferase] S-glutaryldihydrolipoyllysine => Enzyme N6-(dihydrolipoyl)lysine + Glutaryl-CoA. Glutaryl-CoA + Enzyme N6-(dihydrolipoyl)lysine <=> CoA + [Dihydrolipoyllysine-residue succinyltransferase] S-glutaryldihydrolipoyllysine (R02571, EC 2.3.1.61). Catalysed by 2-oxoglutarate dehydrogenase E2 component (dihydrolipoamide succinyltransferase): AUW17_01305, AUW17_04575.
* [Dihydrolipoyllysine-residue succinyltransferase] S-succinyldihydrolipoyllysine => Succinyl-CoA + Enzyme N6-(dihydrolipoyl)lysine. Succinyl-CoA + Enzyme N6-(dihydrolipoyl)lysine <=> CoA + [Dihydrolipoyllysine-residue succinyltransferase] S-succinyldihydrolipoyllysine (R02570, EC 2.3.1.61). Catalysed by 2-oxoglutarate dehydrogenase E2 component (dihydrolipoamide succinyltransferase): AUW17_01305, AUW17_04575.

Modules complete in this genome:
* Glycine cleavage system (M00621)
* Pyruvate oxidation, pyruvate => acetyl-CoA (M00307)
* Lipoic acid biosynthesis, plants and bacteria, octanoyl-ACP => dihydrolipoyl-E2/H (M00881)
